Pathway: Peroxisome - Aurantivibrio plasticivorans 4NK60-0013
KEGG pathway aplv04146
Organism: Aurantivibrio plasticivorans 4NK60-0013 (Prokaryotes > Bacteria > other Gammaproteobacteria > Cellvibrionales)
Genes are placed on KEGG's reference pathway by orthology. The organism may not use every step.
Only part of this genome's gene assignments is listed here.
Class: Cellular Processes > Transport and catabolism

[Genes]
- sodB (NBRC116180_10500): superoxide dismutase, Fe-Mn family [K04564; EC 1.15.1.1]
